Target: KRT82
Organism: Homo sapiens
Evidence: text mining, prediction, high-throughput screens or automatic expansion of pathway diagrams; not curated as such by hand
Identifier: Q9NSB4
Protein name: Keratin, type II cuticular Hb2

Text-mined or predicted regulation:
- Transcription factors without a cited paper, each regulates transcription of KRT82: CTCF, EGR1, FOXA1 [PAZAR, DoRothEA confidence D]; E2F1, E2F2 [RegNetwork, TRED, DoRothEA confidence D]

Intercellular roles and location: intracellular